A KEGG organism pathway
Organism: Aerosticca soli (Prokaryotes > Bacteria > other Gammaproteobacteria > Aerosticca)
Genes are placed on KEGG's reference pathway by orthology. The organism may not use every step.
Only part of this genome's gene assignments is listed here.

Reaction sequence 1 (genes listed for only part of it)
Step 1: 3-Phospho-D-glycerate => 3-Phosphonooxypyruvate. 3-Phospho-D-glycerate + NAD+ <=> 3-Phosphonooxypyruvate + NADH + H+ (R01513, EC 1.1.1.95). Catalysed by D-3-phosphoglycerate dehydrogenase / 2-oxoglutarate reductase: ALSL_1491.
Step 2: 3-Phosphonooxypyruvate => O-Phospho-L-serine. O-Phospho-L-serine + 2-Oxoglutarate <=> 3-Phosphonooxypyruvate + L-Glutamate (R04173, EC 2.6.1.52). Catalysed by phosphoserine aminotransferase: ALSL_0448.
Step 3: O-Phospho-L-serine => L-Serine. Reaction R00582.

Further reactions
- Glycine => L-Serine. 5,10-Methylenetetrahydrofolate + Glycine + H2O <=> Tetrahydrofolate + L-Serine (R00945, EC 2.1.2.1). Catalysed by glycine hydroxymethyltransferase: ALSL_1437.
- 2-Phospho-D-glycerate <=> Phosphoenolpyruvate. 2-Phospho-D-glycerate <=> Phosphoenolpyruvate + H2O (R00658, EC 4.2.1.11). Catalysed by enolase 1/2/3: ALSL_1874.
- Phosphoenolpyruvate => Oxaloacetate. Orthophosphate + Oxaloacetate <=> H2O + Phosphoenolpyruvate + CO2 (R00345, EC 4.1.1.31). Catalysed by phosphoenolpyruvate carboxylase: ALSL_0683.
- Oxaloacetate => (S)-Malate. (S)-Malate + NAD+ <=> Oxaloacetate + NADH + H+ (R00342, EC 1.1.1.37). Catalysed by malate dehydrogenase: ALSL_1627.
- Acetate <=> Acetyl phosphate. ATP + Acetate <=> ADP + Acetyl phosphate (R00315, EC 2.7.2.1). Catalysed by acetate kinase: ALSL_0148.
- Acetyl phosphate <=> Acetyl-CoA. Acetyl-CoA + Orthophosphate <=> CoA + Acetyl phosphate (R00230, EC 2.3.1.8). Catalysed by phosphate acetyltransferase: ALSL_0147.
- Acetate <=> Acetyl-CoA. ATP + Acetate + CoA <=> AMP + Diphosphate + Acetyl-CoA (R00235, EC 6.2.1.1). Catalysed by acetyl-CoA synthetase: ALSL_0014, ALSL_1206.
- (2R)-3-Sulfolactate => 3-Sulfopyruvate. (2R)-3-Sulfolactate + NAD+ <=> 3-Sulfopyruvate + NADH + H+ (R07136, EC 1.1.1.37). Catalysed by malate dehydrogenase: ALSL_1627.
- Glycerone phosphate <=> D-Fructose 1,6-bisphosphate. D-Fructose 1,6-bisphosphate <=> Glycerone phosphate + D-Glyceraldehyde 3-phosphate (R01068, EC 4.1.2.13). Catalysed by fructose-bisphosphate aldolase, class I: ALSL_2394.
- D-Fructose 6-phosphate => D-Fructose 1,6-bisphosphate. ATP + D-Fructose 6-phosphate <=> ADP + D-Fructose 1,6-bisphosphate (R00756, EC 2.7.1.11). Catalysed by ATP-dependent phosphofructokinase / diphosphate-dependent phosphofructokinase: ALSL_2103.
- L-Serine => 5,10-Methylenetetrahydromethanopterin. L-Serine + 5,6,7,8-Tetrahydromethanopterin <=> 5,10-Methylenetetrahydromethanopterin + Glycine + H2O (R09099, EC 2.1.2.1). Catalysed by glycine hydroxymethyltransferase: ALSL_1437.
- 2-Phospho-D-glycerate <=> 3-Phospho-D-glycerate (R01518, EC 5.4.2.11). Catalysed by 2,3-bisphosphoglycerate-dependent phosphoglycerate mutase: ALSL_2364.
- Pyruvate => Phosphoenolpyruvate. ATP + Pyruvate + H2O <=> AMP + Phosphoenolpyruvate + Orthophosphate (R00199, EC 2.7.9.2). Catalysed by pyruvate, water dikinase: ALSL_1965.
- S-(Hydroxymethyl)glutathione => S-Formylglutathione. S-(Hydroxymethyl)glutathione + NAD+ <=> S-Formylglutathione + NADH + H+ (R06983, EC 1.1.1.284). Catalysed by S-(hydroxymethyl)glutathione dehydrogenase / alcohol dehydrogenase: ALSL_1047.
- S-Formylglutathione => Formate. S-Formylglutathione + H2O <=> Formate + Glutathione (R00527, EC 3.1.2.12). Catalysed by S-formylglutathione hydrolase: ALSL_1048.

The pathway described above: Methane metabolism - Aerosticca soli
KEGG pathway rbd00680
Class: Metabolism > Energy metabolism
